Bile acid biosynthesis in Spheniscus mendiculus

Class: Lipid metabolism. Proteins placed by automatic annotation (unreviewed entries).

Other members. Genes: CYP7A1 (FQV24_0013262, A0A8J4IBL0)
